Bacterial chemotaxis - Spirosoma taeanense
KEGG pathway stae02030
Organism: Spirosoma taeanense (Prokaryotes > Bacteria > Bacteroidota > Spirosoma)
Projected from a reference pathway through KEGG orthologs, so not all of it need apply to this organism.
Only part of this genome's gene assignments is listed here.
Class: Cellular Processes > Cell motility

[Interactions and regulation (reference wiring, genes placed by orthology)]
  D-Ribose activates HNV11_18835 [rbsB].

[Genes]
  HNV11_13675: protein-glutamate O-methyltransferase CheR [K00575; EC 2.1.1.80]
  HNV11_09760: chemotaxis protein CheB [K03412; EC 3.1.1.61, 3.5.1.44]
  HNV11_16665: chemotaxis protein CheB [K03412; EC 3.1.1.61, 3.5.1.44]
  HNV11_18835: D-ribose ABC transporter substrate-binding protein [K10439]
  HNV11_09770: PAS domain-containing protein [K13924; EC 2.1.1.80, 3.1.1.61]
